# Chloroalkane and chloroalkene degradation - Bacillus infantis
KEGG pathway bif00625
Organism: Bacillus infantis (Prokaryotes > Bacteria > Bacilli > Bacillus)
Derived from the reference map by orthology, which does not show that the pathway is active here.
Class: Metabolism > Xenobiotics biodegradation and metabolism

Reactions:
* Chloroacetaldehyde => Chloroacetic acid. Chloroacetaldehyde + NAD+ + H2O <=> Chloroacetic acid + NADH + H+ (R05286, EC 1.2.1.3). Catalysed by aldehyde dehydrogenase (NAD+): N288_02875, N288_12280, N288_14955, N288_11990, N288_04285.
* trans-3-Chloro-2-propene-1-ol => trans-3-Chloroallyl aldehyde. trans-3-Chloro-2-propene-1-ol + NAD+ <=> trans-3-Chloroallyl aldehyde + NADH + H+ (R05233, EC 1.1.1.1). Catalysed by S-(hydroxymethyl)glutathione dehydrogenase / alcohol dehydrogenase: N288_03165, N288_24615.
* trans-3-Chloroallyl aldehyde => trans-3-Chloroacrylic acid. trans-3-Chloroallyl aldehyde + H2O <=> trans-3-Chloroacrylic acid + 2 H+ (R05237, EC 1.2.1.3). Catalysed by aldehyde dehydrogenase (NAD+): N288_02875, N288_12280, N288_14955, N288_11990, N288_04285.
* cis-3-Chloro-2-propene-1-ol => cis-3-Chloroallyl aldehyde. cis-3-Chloro-2-propene-1-ol + NAD+ <=> cis-3-Chloroallyl aldehyde + NADH + H+ (R05234, EC 1.1.1.1). Catalysed by S-(hydroxymethyl)glutathione dehydrogenase / alcohol dehydrogenase: N288_03165, N288_24615.
* cis-3-Chloroallyl aldehyde => cis-3-Chloroacrylic acid. cis-3-Chloroallyl aldehyde + H2O <=> cis-3-Chloroacrylic acid + 2 H+ (R05238, EC 1.2.1.3). Catalysed by aldehyde dehydrogenase (NAD+): N288_02875, N288_12280, N288_14955, N288_11990, N288_04285.
